Organism: Solanum lycopersicum
Source: MapMan bin assignment (MapMan store resource 539)

Genes assigned to this bin (1):
- FTA (protein farnesyltransferase/geranylgeranyltransferase type-1 subunit alpha)

MapMan bin: Protein modification > lipidation > Cys-linked prenylation > type-I protein prenyltransferase heterodimer > subunit alpha
Identifier: 18.3.2.1.1
Parent bin: Protein modification > lipidation > Cys-linked prenylation > type-I protein prenyltransferase heterodimer
